(R)-pantothenate biosynthesis in Bordetella genomosp. 4

Class: Cofactor biosynthesis. Proteins placed by automatic annotation (unreviewed entries).

Sub-pathway: (R)-pantoate from 3-methyl-2-oxobutanoate
Step 1 of 2: 3-methyl-2-oxobutanoate hydroxymethyltransferase (EC 2.1.2.11). Genes: panB (CAL20_01745, A0A261V0V5)
  (6R)-5,10-methylene-5,6,7,8-tetrahydrofolate + 3-methyl-2-oxobutanoate + H2O = 2-dehydropantoate + (6S)-5,6,7,8-tetrahydrofolate [RHEA:11824]
Step 2 of 2: 2-dehydropantoate 2-reductase (EC 1.1.1.169). Genes: CAL20_23745 (A0A261TMF2), CAL20_11645 (A0A261U3A2), CAL20_00750 (A0A261V0D0)
  (R)-pantoate + NADP(+) = 2-dehydropantoate + NADPH + H(+) [RHEA:16233]

Sub-pathway: (R)-pantothenate from (R)-pantoate and beta-alanine
Step 1 of 1: pantoate--beta-alanine ligase (AMP-forming) (EC 6.3.2.1). Genes: panC (CAL20_03630, A0A261UT71)
  (R)-pantoate + beta-alanine + ATP = (R)-pantothenate + AMP + diphosphate + H(+) [RHEA:10912]
